Amino sugar and nucleotide sugar metabolism - Leptotrichia mesophila
KEGG pathway lmes00520
Organism: Leptotrichia mesophila (Prokaryotes > Bacteria > Fusobacteriota > Leptotrichia)
Projected from a reference pathway through KEGG orthologs, so not all of it need apply to this organism.
Only part of this genome's gene assignments is listed here.
Class: Metabolism > Glycan biosynthesis and metabolism

UDP-MurNAc biosynthesis, Fru-6P => UDP-MurNAc (module M00995, complete in this genome)
1) D-Fructose 6-phosphate => D-Glucosamine 6-phosphate. L-Glutamine + D-Fructose 6-phosphate <=> L-Glutamate + D-Glucosamine 6-phosphate (R00768, EC 2.6.1.16). Catalysed by glutamine---fructose-6-phosphate transaminase (isomerizing): glmS (AB8B23_10690).
2) D-Glucosamine 6-phosphate <=> alpha-D-Glucosamine 1-phosphate. alpha-D-Glucosamine 1-phosphate <=> D-Glucosamine 6-phosphate (R02060, EC 5.4.2.10). Catalysed by phosphoglucosamine mutase: glmM (AB8B23_09875).
3) alpha-D-Glucosamine 1-phosphate => N-Acetyl-alpha-D-glucosamine 1-phosphate. Acetyl-CoA + alpha-D-Glucosamine 1-phosphate <=> CoA + N-Acetyl-alpha-D-glucosamine 1-phosphate (R05332, EC 2.3.1.157). Catalysed by bifunctional UDP-N-acetylglucosamine pyrophosphorylase / glucosamine-1-phosphate N-acetyltransferase: glmU (AB8B23_11350).
4) N-Acetyl-alpha-D-glucosamine 1-phosphate => UDP-N-acetyl-alpha-D-glucosamine. UTP + N-Acetyl-alpha-D-glucosamine 1-phosphate <=> Diphosphate + UDP-N-acetyl-alpha-D-glucosamine (R00416, EC 2.7.7.23). Catalysed by bifunctional UDP-N-acetylglucosamine pyrophosphorylase / glucosamine-1-phosphate N-acetyltransferase: glmU.
5) UDP-N-acetyl-alpha-D-glucosamine => UDP-N-acetyl-3-(1-carboxyvinyl)-D-glucosamine. Phosphoenolpyruvate + UDP-N-acetyl-alpha-D-glucosamine <=> UDP-N-acetyl-3-(1-carboxyvinyl)-D-glucosamine + Orthophosphate (R00660, EC 2.5.1.7). Catalysed by UDP-N-acetylglucosamine 1-carboxyvinyltransferase: murA (AB8B23_02920).
6) UDP-N-acetyl-3-(1-carboxyvinyl)-D-glucosamine => UDP-N-acetylmuramate. UDP-N-acetylmuramate + NAD+ <=> UDP-N-acetyl-3-(1-carboxyvinyl)-D-glucosamine + NADH + H+ (R03191, EC 1.3.1.98). Catalysed by UDP-N-acetylmuramate dehydrogenase: murB (AB8B23_00495). Alternatively: UDP-N-acetylmuramate + NADP+ <=> UDP-N-acetyl-3-(1-carboxyvinyl)-D-glucosamine + NADPH + H+ (R03192, EC 1.3.1.98). Catalysed by UDP-N-acetylmuramate dehydrogenase: murB.

Further reactions
  D-Glucose 1-phosphate <=> UDP-glucose. UTP + D-Glucose 1-phosphate <=> Diphosphate + UDP-glucose (R00289, EC 2.7.7.9). Catalysed by UTP--glucose-1-phosphate uridylyltransferase: galU (AB8B23_06505).
  UDP-glucose <=> UDP-alpha-D-galactose (R00291, EC 5.1.3.2). Catalysed by UDP-glucose 4-epimerase: galE (AB8B23_10350).
  UDP-N-acetyl-alpha-D-glucosamine <=> UDP-N-acetyl-D-mannosamine (R00420, EC 5.1.3.14). Catalysed by UDP-N-acetylglucosamine 2-epimerase (non-hydrolysing): wecB (AB8B23_00310).
  N-Acetyl-D-glucosamine 6-phosphate => D-Glucosamine 6-phosphate. N-Acetyl-D-glucosamine 6-phosphate + H2O <=> D-Glucosamine 6-phosphate + Acetate (R02059, EC 3.5.1.25). Catalysed by N-acetylglucosamine-6-phosphate deacetylase: nagA (AB8B23_00920).
  N-Acetyl-D-glucosamine => N-Acetyl-D-glucosamine 6-phosphate. Protein N(pi)-phospho-L-histidine + N-Acetyl-D-glucosamine <=> Protein histidine + N-Acetyl-D-glucosamine 6-phosphate (R05199, EC 2.7.1.193). Catalysed by N-acetylglucosamine PTS system EIICBA or EIICB component: nagE (AB8B23_08745).
  N-Acetylmuramic acid 6-phosphate <=> N-Acetyl-D-glucosamine 6-phosphate. (R)-Lactate + N-Acetyl-D-glucosamine 6-phosphate <=> N-Acetylmuramic acid 6-phosphate + H2O (R08555, EC 4.2.1.126). Catalysed by N-acetylmuramic acid 6-phosphate etherase: murQ (AB8B23_05515).
  D-Glucose 1-phosphate => dTDP-glucose. dTTP + D-Glucose 1-phosphate <=> Diphosphate + dTDP-glucose (R02328, EC 2.7.7.24). Catalysed by glucose-1-phosphate thymidylyltransferase: rfbA (AB8B23_00280).
  D-Glucose => alpha-D-Glucose 6-phosphate. Protein N(pi)-phospho-L-histidine + D-Glucose <=> Protein histidine + alpha-D-Glucose 6-phosphate (R02738, EC 2.7.1.199). Catalysed by glucose PTS system EIICBA or EIICB component: AB8B23_02805.

Modules complete in this genome
  UDP-Glc biosynthesis, Glc => UDP-Glc (M00549)
  UDP-GlcNAc biosynthesis, prokaryotes, Fru-6P => UDP-GlcNAc (M00909)
  UDP-MurNAc biosynthesis, Fru-6P => UDP-MurNAc (M00995)
